# Nucleotide excision repair - Rickettsia conorii
KEGG pathway rco03420
Organism: Rickettsia conorii (Prokaryotes > Bacteria > Alphaproteobacteria > Rickettsia)
Projected from a reference pathway through KEGG orthologs, so not all of it need apply to this organism.
Class: Genetic Information Processing > Replication and repair

Genes:
- mfd (RC0913): transcription-repair coupling factor [K03723; EC 5.6.2.4]
- uvrA (RC1294): excinuclease ABC subunit A [K03701]
- uvrB (RC0266): excinuclease ABC subunit B [K03702]
- uvrC (RC0864): excinuclease ABC subunit C [K03703]
- uvrD (RC0624): DNA helicase II [K03657; EC 5.6.2.4]
- lig (RC1096): DNA ligase [K01972; EC 6.5.1.2]
